Gut microbiome atlas model msp_0920: Nicotinate and nicotinamide metabolism
Organism: unclassified Prevotellaceae (metagenomic species pangenome msp_0920)
14 reactions.
The model file names no subsystems; reactions are grouped by the subsystem or pathway that their identifiers have in BiGG, VMH, KEGG or MetaCyc, so a group may be only a fragment of its pathway.

- H2O + NAD → AMP + Nicotinamide ribonucleotide in the cytosol. NAD+ phosphohydrolase (EC 3.6.1.22, 3.6.1.9), no gene assigned.
- ATP + Nicotinamide ribonucleotide ⇌ NAD + PPi in the cytosol. ATP:nicotinamide-nucleotide adenylyltransferase (EC 2.7.7.1, 2.7.7.18), no gene assigned.
- H2O + Nicotinamide ribonucleotide → Phosphate + H+ + N-Ribosylnicotinamide in the cytosol. Nicotinamide ribonucleotide phosphohydrolase (EC 3.1.3.5), no gene assigned.
- Phosphate + N-Ribosylnicotinamide ⇌ Nicotinamide + Ribose 1-phosphate in the cytosol. N-Ribosylnicotinamide:orthophosphate ribosyltransferase (EC 2.4.2.1), no gene assigned.
- Phosphate + Nicotinate D-ribonucleoside ⇌ Niacin + Ribose 1-phosphate in the cytosol. Nicotinate D-ribonucleoside:orthophosphate ribosyltransferase (EC 2.4.2.1), no gene assigned.
- PPi + Nicotinate ribonucleotide ⇌ H+ + PRPP + Niacin in the cytosol. Nicotinate D-ribonucleotide:pyrophosphate phosphoribosyltransferase (EC 2.4.2.11), no gene assigned.
- CO2 + PPi + Nicotinate ribonucleotide ⇌ 2 H+ + PRPP + Quinolinate in the cytosol. Nicotinate-nucleotide:pyrophosphate phosphoribosyltransferase (EC 2.4.2.19), no gene assigned.
- ATP + NAD → NADP + ADP in the cytosol. ATP:NAD+ 2'-phosphotransferase (EC 2.7.1.23), no gene assigned.
- O2 + L-Aspartate → H2O2 + H+ + Iminoaspartate in the cytosol. L-aspartate oxidase (EC 1.4.3.16), no gene assigned.
- Glycerone-phosphate + Iminoaspartate → 2 H2O + Phosphate + H+ + Quinolinate in the cytosol. quinolinate synthase (EC 2.5.1.72), no gene assigned.
- H2O + ATP + L-Glutamine + Deamido-NAD → NAD + PPi + AMP + L-Glutamate in the cytosol. Deamido-NAD+:L-glutamine amido-ligase (AMP-forming) (EC 6.3.5.1), no gene assigned.
- H2O + Deamido-NAD → AMP + Nicotinate ribonucleotide in the cytosol. Deamino-NAD+ nucleotidohydrolase (EC 3.6.1.9, 3.6.1.22), no gene assigned.
- ATP + Nicotinate ribonucleotide ⇌ PPi + Deamido-NAD in the cytosol. ATP:nicotinamide-nucleotide adenylyltransferase (EC 2.7.7.1, 2.7.7.18), no gene assigned.
- H2O + Nicotinate ribonucleotide → Phosphate + H+ + Nicotinate D-ribonucleoside in the cytosol. Nicotinate D-ribonucleotide phosphohydrolase (EC 3.1.3.5), no gene assigned.